Photosynthesis > photophosphorylation > ATP synthase complex > peripheral CF1 subcomplex > subunit epsilon
Populus trichocarpa, MapMan bin assignment (PLAZA 5.0)

Identifier: 1.1.9.2.5
Parent bin: Photosynthesis > photophosphorylation > ATP synthase complex > peripheral CF1 subcomplex

Genes assigned to this bin (1):
- atpE (ATP synthase CF1 epsilon subunit)
